Other Amino Acid Metabolism in Octadecabacter arcticus 238
Subsystem of EMBL GEMs Octadecabacter arcticus 238, a genome-scale metabolic model of Octadecabacter arcticus 238. It holds 4 reactions and 4 genes.
The model file names no subsystems; reactions are grouped by the subsystem or pathway that their identifiers have in BiGG, VMH, KEGG or MetaCyc, so a group may be only a fragment of its pathway.

- H2O + Acetamide -> Acetate + Ammonium in the cytosol. Amidase (EC 3.5.1.4), encoded by WP_015497498.1.
- Choline + NAD+ -> Betaine aldehyde + H+ + NADH in the cytosol. Choline dehydrogenase (EC 1.1.1.1), encoded by WP_015493563.1 or WP_015497313.1.
- D-Alanine + H2O + O2 -> Hydrogen peroxide + Ammonium + Pyruvate in the cytosol. D amino acid oxidase (EC 1.4.3.3), encoded by WP_015495088.1.
- L-Alanine + Reduced glutathione -> Cys-Gly + 5 L Glutamyl L alanine in the cytosol. G glutamyltransferase (EC 2.3.2.2), no gene assigned.

Genes: WP_015497498.1, WP_015493563.1, WP_015497313.1, WP_015495088.1